L-histidine biosynthesis in Phyllobacterium sophorae

Class: Amino-acid biosynthesis. Proteins placed by automatic annotation (unreviewed entries).

Sub-pathway: L-histidine from 5-phospho-alpha-D-ribose 1-diphosphate
Step 1 of 9: ATP phosphoribosyltransferase (EC 2.4.2.17). Genes: hisG (CU103_13015, A0A2P7BBW8)
  1-(5-phospho-beta-D-ribosyl)-ATP + diphosphate = 5-phospho-alpha-D-ribose 1-diphosphate + ATP [RHEA:18473]
Step 2 of 9: phosphoribosyl-ATP diphosphatase (EC 3.6.1.31). Genes: hisE (CU103_01820, A0A2P7BKY8)
  1-(5-phospho-beta-D-ribosyl)-ATP + H2O = 1-(5-phospho-beta-D-ribosyl)-5'-AMP + diphosphate + H(+) [RHEA:22828]
Step 3 of 9: phosphoribosyl-AMP cyclohydrolase (EC 3.5.4.19); phosphoribosyl-ATP diphosphatase (EC 3.6.1.31). Genes: hisI (CU103_16300, A0A2P7B9H9)
  1-(5-phospho-beta-D-ribosyl)-5'-AMP + H2O = 1-(5-phospho-beta-D-ribosyl)-5-[(5-phospho-beta-D-ribosylamino)methylideneamino]imidazole-4-carboxamide [RHEA:20049]
  1-(5-phospho-beta-D-ribosyl)-ATP + H2O = 1-(5-phospho-beta-D-ribosyl)-5'-AMP + diphosphate + H(+) [RHEA:22828]
Step 4 of 9: 1-(5-phosphoribosyl)-5-[(5-phosphoribosylamino)methylideneamino]imidazole-4-carboxamide isomerase (EC 5.3.1.16). Genes: hisA (CU103_01810, A0A2P7BKY2)
  1-(5-phospho-beta-D-ribosyl)-5-[(5-phospho-beta-D-ribosylamino)methylideneamino]imidazole-4-carboxamide = 5-[(5-phospho-1-deoxy-D-ribulos-1-ylimino)methylamino]-1-(5-phospho-beta-D-ribosyl)imidazole-4-carboxamide [RHEA:15469]
Step 5 of 9: imidazole glycerol-phosphate synthase (EC 4.3.2.10). Genes: hisF (CU103_01815, A0A2P7BKX8)
  5-[(5-phospho-1-deoxy-D-ribulos-1-ylimino)methylamino]-1-(5-phospho-beta-D-ribosyl)imidazole-4-carboxamide + L-glutamine = D-erythro-1-(imidazol-4-yl)glycerol 3-phosphate + 5-amino-1-(5-phospho-beta-D-ribosyl)imidazole-4-carboxamide + L-glutamate + H(+) [RHEA:24793]
Step 5 of 9: imidazole glycerol-phosphate synthase (EC 4.3.2.10); glutaminase (EC 3.5.1.2). Genes: hisH (CU103_01805, A0A2P7BKX3)
  5-[(5-phospho-1-deoxy-D-ribulos-1-ylimino)methylamino]-1-(5-phospho-beta-D-ribosyl)imidazole-4-carboxamide + L-glutamine = D-erythro-1-(imidazol-4-yl)glycerol 3-phosphate + 5-amino-1-(5-phospho-beta-D-ribosyl)imidazole-4-carboxamide + L-glutamate + H(+) [RHEA:24793]
  L-glutamine + H2O = L-glutamate + NH4(+) [RHEA:15889]
Step 6 of 9: imidazoleglycerol-phosphate dehydratase (EC 4.2.1.19). Genes: hisB (CU103_01795, A0A2P7BL19)
  D-erythro-1-(imidazol-4-yl)glycerol 3-phosphate = 3-(imidazol-4-yl)-2-oxopropyl phosphate + H2O [RHEA:11040]
Step 7 of 9: histidinol-phosphate transaminase (EC 2.6.1.9). Genes: hisC (CU103_26025, A0A2P7AY25)
  L-histidinol phosphate + 2-oxoglutarate = 3-(imidazol-4-yl)-2-oxopropyl phosphate + L-glutamate [RHEA:23744]
Step 8 of 9: histidinol-phosphatase (EC 3.1.3.15). Genes: hisN (CU103_12215, A0A2P7BDU0)
  L-histidinol phosphate + H2O = L-histidinol + phosphate [RHEA:14465]
Step 9 of 9: histidinol dehydrogenase (EC 1.1.1.23). Genes: hisD (CU103_13595, A0A2P7BC97)
  L-histidinol + 2 NAD(+) + H2O = L-histidine + 2 NADH + 3 H(+) [RHEA:20641]

Not placed at a step:
Other members. Genes: hisZ (CU103_13020, A0A2P7BBX5)
